Organism: Chondromyces crocatus Cm c5, genome GCF_001189295.1 (Myxococcota); 9 of 12 orthologous groups of one pathway present.

- AtpA, FoF1-type ATP synthase, alpha subunit (COG0056; EC 7.1.2.2): CMC5_RS41440 (WP_050435595.1, 624 aa)
- AtpD, FoF1-type ATP synthase, beta subunit (COG0055; EC 7.1.2.2): CMC5_RS19520 (WP_050431836.1, 474 aa)
- AtpG, FoF1-type ATP synthase, gamma subunit (COG0224; EC 7.1.2.2): CMC5_RS41435 (WP_050435594.1, 310 aa)
- AtpH, FoF1-type ATP synthase, delta subunit (COG0712; EC 7.1.2.2): CMC5_RS41445 (WP_050435596.1, 180 aa)
- AtpC, FoF1-type ATP synthase, epsilon subunit (COG0355; EC 7.1.2.2): CMC5_RS19515 (WP_050431835.1, 185 aa)
- AtpB, FoF1-type ATP synthase, membrane subunit a (COG0356; EC 7.1.2.2): CMC5_RS03605 (WP_050429105.1, 256 aa)
- AtpF, FoF1-type ATP synthase, membrane subunit b or b' (COG0711; EC 7.1.2.2): CMC5_RS41455 (WP_245678181.1, 157 aa), CMC5_RS48865 (WP_050435597.1, 346 aa)
- AtpE, FoF1-type ATP synthase, membrane subunit c/Archaeal/vacuolar-type H+-ATPase, subunit K (COG0636; EC 7.1.2.2): CMC5_RS03600 (WP_050429104.1, 110 aa)
- AtpZ, FoF1-type ATP synthase AtpZ/Atp1/AtpQ subunit, putative Ca2+/Mg2+ transporter (COG5336; EC 7.1.2.2): CMC5_RS41955 (WP_082362207.1, 127 aa)
Not found in this genome: AtpI (COG3312), Atp1 (COG5756), AtpR (COG5757)

Pathway or system: FoF1-type ATP synthase.
